# One carbon pool by folate - Hyperthermus butylicus
KEGG pathway hbu00670
Organism: Hyperthermus butylicus (Prokaryotes > Archaea > Thermoproteota > Hyperthermus)
The steps and any description are KEGG's general ones. This genome's genes are matched to them by orthology.
Class: Metabolism > Metabolism of cofactors and vitamins

Methionine degradation (module M00035, complete in this genome):
(1) L-Methionine => S-Adenosyl-L-methionine. Orthophosphate + Diphosphate + S-Adenosyl-L-methionine <=> ATP + L-Methionine + H2O (R00177, EC 2.5.1.6). Catalysed by S-adenosylmethionine synthetase: Hbut_0083.
(2) S-Adenosyl-L-methionine => S-Adenosyl-L-homocysteine. S-Adenosyl-L-methionine + DNA cytosine <=> S-Adenosyl-L-homocysteine + 5-Methylcytosine in DNA (R04858, EC 2.1.1.37). Catalysed by DNA (cytosine-5)-methyltransferase 1: Hbut_1135.
(3) S-Adenosyl-L-homocysteine => L-Homocysteine. S-Adenosyl-L-homocysteine + H2O <=> Adenosine + L-Homocysteine (R00192, EC 3.13.2.1). Catalysed by adenosylhomocysteinase: Hbut_1132.
(4) L-Serine + L-Homocysteine => L-Cystathionine. L-Serine + L-Homocysteine <=> L-Cystathionine + H2O (R01290, EC 4.2.1.22). Catalysed by cysteine synthase / O-phosphoserine sulfhydrylase / cystathionine beta-synthase: Hbut_1585.

Further reactions:
Tetrahydrofolate <=> 5,10-Methylenetetrahydrofolate. 5,10-Methylenetetrahydrofolate + Glycine + H2O <=> Tetrahydrofolate + L-Serine (R00945, EC 2.1.2.1). Catalysed by glycine hydroxymethyltransferase: Hbut_1252.
Tetrahydrofolate <=> 5,10-Methylenetetrahydrofolate. [Protein]-S8-aminomethyldihydrolipoyllysine + Tetrahydrofolate <=> Dihydrolipoylprotein + 5,10-Methylenetetrahydrofolate + Ammonia (R04125, EC 2.1.2.10). Catalysed by glycine cleavage system T protein (aminomethyltransferase): Hbut_0829.
5,10-Methylenetetrahydrofolate <=> Tetrahydrofolate. 5,10-Methylenetetrahydrofolate + dUMP + NADPH + H+ <=> Tetrahydrofolate + dTMP + NADP+ (R06613, EC 2.1.1.148). Catalysed by thymidylate synthase (FAD): Hbut_0853.
5,10-Methenyltetrahydrofolate => Folinic acid. Folinic acid <=> 5,10-Methenyltetrahydrofolate + H2O (R02300, EC 2.1.2.10). Catalysed by glycine cleavage system T protein (aminomethyltransferase): Hbut_0829.
Folinic acid => 5,10-Methenyltetrahydrofolate. ATP + Folinic acid + H+ <=> ADP + Orthophosphate + 5,10-Methenyltetrahydrofolate (R02301, EC 6.3.3.2). Catalysed by 5-formyltetrahydrofolate cyclo-ligase: Hbut_0038.

Other genes on the map:
Hbut_1061: Dihydrolipoyl dehydrogenase [K00382; EC 1.8.1.4]
Hbut_0181: glycine cleavage system H protein [K02437]

Modules complete in this genome:
Methionine degradation (M00035)
